One subsystem of EMBL GEMs Maribacter forsetii DSM 18668, a genome-scale metabolic model of Maribacter forsetii DSM 18668: 23 reactions and 21 genes.
The model file names no subsystems; reactions are grouped by the subsystem or pathway that their identifiers have in BiGG, VMH, KEGG or MetaCyc, so a group may be only a fragment of its pathway.

1. Adenylosuccinate synthase, EC 6.3.4.4
   L-Aspartate + GTP + IMP -> N6-(1,2-Dicarboxyethyl)-AMP + GDP + 2 H+ + Phosphate  (cytosol)
   Genes: WP_036153366.1

2. Adenylsuccinate lyase, EC 4.3.2.2
   N6-(1,2-Dicarboxyethyl)-AMP <-> AMP + Fumarate  (cytosol)
   Genes: WP_036155025.1

3. Adenylosuccinate lyase, EC 4.3.2.2
   (S)-2-[5-Amino-1-(5-phospho-D-ribosyl)imidazole-4-carboxamido]succinate <-> 5-Amino-1-(5-Phospho-D-ribosyl)imidazole-4-carboxamide + Fumarate  (cytosol)
   Genes: WP_036155025.1

4. Phosphoribosylaminoimidazolecarboxamide formyltransferase, EC 2.1.2.3
   10-Formyltetrahydrofolate + 5-Amino-1-(5-Phospho-D-ribosyl)imidazole-4-carboxamide <-> 5-Formamido-1-(5-phospho-D-ribosyl)imidazole-4-carboxamide + 5,6,7,8-Tetrahydrofolate  (cytosol)
   Genes: WP_036156794.1

5. IMP cyclohydrolase, EC 3.5.4.10
   H2O + IMP <-> 5-Formamido-1-(5-phospho-D-ribosyl)imidazole-4-carboxamide  (cytosol)
   Genes: WP_036156794.1

6. Phosphoribosylglycinamide formyltransferase, EC 2.1.2.2
   10-Formyltetrahydrofolate + N1-(5-Phospho-D-ribosyl)glycinamide <-> N2-Formyl-N1-(5-phospho-D-ribosyl)glycinamide + H+ + 5,6,7,8-Tetrahydrofolate  (cytosol)
   Genes: WP_036158833.1

7. Phosphoribosylformylglycinamidine synthase, EC 6.3.5.3
   ATP + N2-Formyl-N1-(5-phospho-D-ribosyl)glycinamide + L-Glutamine + H2O -> ADP + 2-(Formamido)-N1-(5-phospho-D-ribosyl)acetamidine + L-Glutamate + H+ + Phosphate  (cytosol)
   Genes: WP_036155110.1

8. Phosphoribosylaminoimidazole synthase, EC 6.3.3.1
   ATP + 2-(Formamido)-N1-(5-phospho-D-ribosyl)acetamidine -> ADP + 5-amino-1-(5-phospho-D-ribosyl)imidazole + 2 H+ + Phosphate  (cytosol)
   Genes: WP_036152739.1

9. Aspartate carbamoyltransferase, EC 2.1.3.2
   L-Aspartate + Carbamoyl phosphate -> N-Carbamoyl-L-aspartate + H+ + Phosphate  (cytosol)
   Genes: WP_036155728.1

10. Dihydroorotase, EC 3.5.2.3
   (S)-Dihydroorotate + H2O <-> N-Carbamoyl-L-aspartate + H+  (cytosol)
   Genes: WP_036153750.1 or WP_036154067.1 or WP_036157045.1

11. CTP synthase (glutamine), EC 6.3.4.2
   ATP + L-Glutamine + H2O + UTP -> ADP + CTP + L-Glutamate + 2 H+ + Phosphate  (cytosol)
   Genes: WP_036155818.1

12. Dihydoorotic acid dehydrogenase (quinone8)
   (S)-Dihydroorotate + Ubiquinone-8 -> Orotate + Ubiquinol-8  (cytosol)
   Genes: WP_036152851.1

13. Orotate phosphoribosyltransferase, EC 2.4.2.10
   Orotidine 5'-phosphate + Diphosphate <-> Orotate + 5-Phospho-alpha-D-ribose 1-diphosphate  (cytosol)
   Genes: WP_036156003.1

14. Glutamine phosphoribosyldiphosphate amidotransferase, EC 2.4.2.14
   L-Glutamine + H2O + 5-Phospho-alpha-D-ribose 1-diphosphate -> L-Glutamate + Diphosphate + 5-Phospho-beta-D-ribosylamine  (cytosol)
   Genes: WP_036157483.1

15. Phosphoribosylglycinamide synthase, EC 6.3.4.13
   ATP + Glycine + 5-Phospho-beta-D-ribosylamine <-> ADP + N1-(5-Phospho-D-ribosyl)glycinamide + H+ + Phosphate  (cytosol)
   Genes: WP_036150953.1

16. Dihydroorotic acid (menaquinone-8)
   (S)-Dihydroorotate + Menaquinone 8 -> Menaquinol 8 + Orotate  (cytosol)
   Genes: WP_036152851.1

17. Dihydoorotic acid dehydrogenase  irreversible, EC 1.3.99.11
   (S)-Dihydroorotate + O2 -> Hydrogen peroxide + Orotate  (cytosol)
   Genes: WP_036152851.1

18. IMP dehydrogenase, EC 1.1.1.205
   H2O + IMP + NAD+ -> H+ + NADH + Xanthosine 5'-phosphate  (cytosol)
   Genes: WP_036151428.1 or WP_036152871.1

19. GMP synthase, EC 6.3.5.2
   ATP + Ammonium + Xanthosine 5'-phosphate -> AMP + GMP + 2 H+ + Diphosphate  (cytosol)
   Genes: WP_036155830.1

20. Guanylate kinase  GMPdATP, EC 2.7.4.8
   DATP + GMP <-> DADP + GDP  (cytosol)
   Genes: WP_036151271.1

21. GMP synthase, EC 6.3.5.2
   ATP + L-Glutamine + H2O + Xanthosine 5'-phosphate -> AMP + L-Glutamate + GMP + 2 H+ + Diphosphate  (cytosol)
   Genes: WP_036155830.1

22. Orotidine-5'-phosphate decarboxylase, EC 4.1.1.23
   H+ + Orotidine 5'-phosphate -> CO2 + UMP  (cytosol)
   Genes: WP_036152748.1

23. Phosphoribosylaminoimidazolesuccinocarboxamide synthase, EC 6.3.2.6
   5-amino-1-(5-phospho-D-ribosyl)imidazole-4-carboxylate + L-Aspartate + ATP -> (S)-2-[5-Amino-1-(5-phospho-D-ribosyl)imidazole-4-carboxamido]succinate + ADP + H+ + Phosphate  (cytosol)
   Genes: WP_036153608.1

Genes: WP_036155025.1, WP_036153366.1, WP_036156794.1, WP_036155728.1, WP_036155818.1, WP_036152851.1, WP_036153750.1, WP_036154067.1, WP_036157045.1, WP_036158833.1, WP_036151271.1, WP_036157483.1, WP_036155830.1, WP_036151428.1, WP_036152871.1, WP_036152748.1, WP_036156003.1, WP_036150953.1, WP_036152739.1, WP_036153608.1, WP_036155110.1

Subsystem: Purine and Pyrimidine Biosynthesis